Organism: Arcticibacter pallidicorallinus. Proteins placed by automatic annotation (unreviewed entries).

Member: acyl phosphate:glycerol-3-phosphate acyltransferase (EC 2.3.1.275). Genes: plsY (B0I27_10646, A0A2T0U2Z2)
  an acyl phosphate + sn-glycerol 3-phosphate = a 1-acyl-sn-glycero-3-phosphate + phosphate [RHEA:34075]
Member: phosphate acyltransferase (EC 2.3.1.274). Genes: plsX (B0I27_102171, A0A2T0U901)
  a fatty acyl-[ACP] + phosphate = an acyl phosphate + holo-[ACP] [RHEA:42292]

Pathway: phospholipid metabolism (lipid metabolism) in Arcticibacter pallidicorallinus.
